L-histidine degradation into L-glutamate in Gelidibacter maritimus

Class: Amino-acid degradation. Proteins placed by automatic annotation (unreviewed entries).

Sub-pathway: N-formimidoyl-L-glutamate from L-histidine
Step 1 of 3: histidine ammonia-lyase (EC 4.3.1.3). Genes: hutH (H3Z82_07775, A0A7W2R392)
  L-histidine = trans-urocanate + NH4(+) [RHEA:21232]
Step 2 of 3: urocanate hydratase (EC 4.2.1.49). Genes: H3Z82_15195 (A0A7W2M7E8)
  4-imidazolone-5-propanoate = trans-urocanate + H2O [RHEA:13101]
Step 3 of 3: imidazolonepropionase (EC 3.5.2.7). Genes: hutI (H3Z82_13025, A0A7W2M6M1)
  4-imidazolone-5-propanoate + H2O = N-formimidoyl-L-glutamate [RHEA:23660]
